A KEGG organism pathway
Organism: Dyella thailandensis (Prokaryotes > Bacteria > other Gammaproteobacteria > Dyella)
Genes are placed on KEGG's reference pathway by orthology. The organism may not use every step.
Only part of this genome's gene assignments is listed here.

[Reaction sequence 1]
(1) L-Proline => (S)-1-Pyrroline-5-carboxylate. L-Proline + Quinone <=> (S)-1-Pyrroline-5-carboxylate + Hydroquinone (R01253, EC 1.5.5.2). Catalysed by RHH-type transcriptional regulator, proline utilization regulon repressor / proline dehydrogenase / delta 1-pyrroline-5-carboxylate dehydrogenase: putA (ACQVBX_13445).
(2) (S)-1-Pyrroline-5-carboxylate <=> L-Glutamate 5-semialdehyde. L-Glutamate 5-semialdehyde <=> (S)-1-Pyrroline-5-carboxylate + H2O (R03314). Non-enzymatic.
(3) L-Glutamate 5-semialdehyde => L-Glutamate. L-Glutamate 5-semialdehyde + NADP+ + H2O <=> L-Glutamate + NADPH + H+ (R13148, EC 1.2.1.88). Catalysed by RHH-type transcriptional regulator, proline utilization regulon repressor / proline dehydrogenase / delta 1-pyrroline-5-carboxylate dehydrogenase: putA.

[Further reactions]
* S-Adenosyl-L-methionine => S-Adenosylmethioninamine. S-Adenosyl-L-methionine + H+ <=> S-Adenosylmethioninamine + CO2 (R00178, EC 4.1.1.50). Catalysed by S-adenosylmethionine decarboxylase: speD (ACQVBX_12620).
* L-Glutamate 5-semialdehyde => L-Glutamate. L-Glutamate 5-semialdehyde + NAD+ + H2O <=> L-Glutamate + NADH + H+ (R00245, EC 1.2.1.88). Catalysed by RHH-type transcriptional regulator, proline utilization regulon repressor / proline dehydrogenase / delta 1-pyrroline-5-carboxylate dehydrogenase: putA.
* (S)-1-Pyrroline-5-carboxylate => L-Glutamate. (S)-1-Pyrroline-5-carboxylate + NAD+ + 2 H2O <=> L-Glutamate + NADH + H+ (R00707, EC 1.2.1.88). Catalysed by RHH-type transcriptional regulator, proline utilization regulon repressor / proline dehydrogenase / delta 1-pyrroline-5-carboxylate dehydrogenase: putA.
* L-4-Hydroxyglutamate semialdehyde => L-erythro-4-Hydroxyglutamate. L-erythro-4-Hydroxyglutamate + NADH + H+ <=> L-4-Hydroxyglutamate semialdehyde + NAD+ + H2O (R05051, EC 1.2.1.88). Catalysed by RHH-type transcriptional regulator, proline utilization regulon repressor / proline dehydrogenase / delta 1-pyrroline-5-carboxylate dehydrogenase: putA.
* L-1-Pyrroline-3-hydroxy-5-carboxylate => L-erythro-4-Hydroxyglutamate. L-1-Pyrroline-3-hydroxy-5-carboxylate + NAD+ + 2 H2O <=> L-erythro-4-Hydroxyglutamate + NADH + H+ (R04444, EC 1.2.1.88). Catalysed by RHH-type transcriptional regulator, proline utilization regulon repressor / proline dehydrogenase / delta 1-pyrroline-5-carboxylate dehydrogenase: putA.
* L-1-Pyrroline-3-hydroxy-5-carboxylate => L-erythro-4-Hydroxyglutamate. L-1-Pyrroline-3-hydroxy-5-carboxylate + NADP+ + 2 H2O <=> L-erythro-4-Hydroxyglutamate + NADPH + H+ (R04445, EC 1.2.1.88). Catalysed by RHH-type transcriptional regulator, proline utilization regulon repressor / proline dehydrogenase / delta 1-pyrroline-5-carboxylate dehydrogenase: putA.

The pathway described above: Arginine and proline metabolism - Dyella thailandensis
KEGG pathway dtd00330
Class: Metabolism > Amino acid metabolism

[Modules complete in this genome]
* Proline degradation, proline => glutamate (M00970)
